DTTP biosynthesis in Polynucleobacter arcticus

Class: Pyrimidine metabolism. Proteins placed by automatic annotation (unreviewed entries).

Member: thymidylate synthase (EC 2.1.1.45). Genes: thyA (DN92_08100, A0A6M9PKF3)
  dUMP + (6R)-5,10-methylene-5,6,7,8-tetrahydrofolate = 7,8-dihydrofolate + dTMP [RHEA:12104]
